Organism: Kaistella chaponensis. Proteins placed by automatic annotation (unreviewed entries).

Sub-pathway: CMP-3-deoxy-D-manno-octulosonate from 3-deoxy-D-manno-octulosonate and CTP
Step 1 of 1: 3-deoxy-manno-octulosonate cytidylyltransferase (EC 2.7.7.38). Genes: kdsB (SAMN05421789_10367, A0A1N7K8G1)
  3-deoxy-alpha-D-manno-oct-2-ulosonate + CTP = CMP-3-deoxy-beta-D-manno-octulosonate + diphosphate [RHEA:23448]

Pathway: CMP-3-deoxy-D-manno-octulosonate biosynthesis (nucleotide-sugar biosynthesis) in Kaistella chaponensis.
